Lipopolysaccharide biosynthesis in Hypericibacter terrae

Class: Bacterial outer membrane biogenesis. Proteins placed by automatic annotation (unreviewed entries).

Member: 3-deoxy-8-phosphooctulonate synthase (EC 2.5.1.55). Genes: kdsA (FRZ44_24640, A0A5J6MI61), kdsA (FRZ44_24910, A0A5J6MKY5)
  D-arabinose 5-phosphate + phosphoenolpyruvate + H2O = 3-deoxy-alpha-D-manno-2-octulosonate-8-phosphate + phosphate [RHEA:14053]
